Pathway: Vitamin B6 metabolism - Pseudobacter ginsenosidimutans
KEGG pathway pgo00750
Organism: Pseudobacter ginsenosidimutans (Prokaryotes > Bacteria > Bacteroidota > Pseudobacter)
Derived from the reference map by orthology, which does not show that the pathway is active here.
Class: Metabolism > Metabolism of cofactors and vitamins

## Reactions
  2-Oxo-3-hydroxy-4-phosphobutanoate <=> O-Phospho-4-hydroxy-L-threonine. O-Phospho-4-hydroxy-L-threonine + 2-Oxoglutarate <=> 2-Oxo-3-hydroxy-4-phosphobutanoate + L-Glutamate (R05085, EC 2.6.1.52). Catalysed by phosphoserine aminotransferase: serC (FSB84_08725).
  3-Amino-2-oxopropyl phosphate => Pyridoxine phosphate. 3-Amino-2-oxopropyl phosphate + 1-Deoxy-D-xylulose 5-phosphate <=> Pyridoxine phosphate + Orthophosphate + 2 H2O (R05838, EC 2.6.99.2). Catalysed by pyridoxine 5-phosphate synthase: FSB84_28730.
  Pyridoxine phosphate => Pyridoxal phosphate. Pyridoxine phosphate + Oxygen <=> Hydrogen peroxide + Pyridoxal phosphate (R00278, EC 1.4.3.5). Catalysed by pyridoxamine 5'-phosphate oxidase: pdxH (FSB84_08150).
  O-Phospho-4-hydroxy-L-threonine => 4-Hydroxy-L-threonine. O-Phospho-4-hydroxy-L-threonine + H2O <=> 4-Hydroxy-L-threonine + Orthophosphate (R05086, EC 4.2.3.1). Catalysed by threonine synthase: thrC (FSB84_01545), FSB84_28160.
  Pyridoxine <=> Pyridoxal. Pyridoxine + Oxygen <=> Pyridoxal + Hydrogen peroxide (R01711, EC 1.4.3.5). Catalysed by pyridoxamine 5'-phosphate oxidase: pdxH.
  Pyridoxamine phosphate => Pyridoxal phosphate. Pyridoxamine phosphate + H2O + Oxygen <=> Pyridoxal phosphate + Ammonia + Hydrogen peroxide (R00277, EC 1.4.3.5). Catalysed by pyridoxamine 5'-phosphate oxidase: pdxH.
  Pyridoxamine <=> Pyridoxal. Pyridoxamine + H2O + Oxygen <=> Pyridoxal + Ammonia + Hydrogen peroxide (R01710, EC 1.4.3.5). Catalysed by pyridoxamine 5'-phosphate oxidase: pdxH.
